Butanoate metabolism - Paenibacillus sabinae
KEGG pathway psab00650
Organism: Paenibacillus sabinae (Prokaryotes > Bacteria > Bacilli > Paenibacillus)
The steps and any description are KEGG's general ones. This genome's genes are matched to them by orthology.
Class: Metabolism > Carbohydrate metabolism

[Reactions]
  Succinate <=> Fumarate. Quinone + Succinate <=> Hydroquinone + Fumarate (R02164, EC 1.3.5.1). Catalysed by succinate dehydrogenase flavoprotein subunit: sdhA (PSAB_19275); succinate dehydrogenase iron-sulfur subunit: sdhB (PSAB_19270); succinate dehydrogenase cytochrome b subunit: PSAB_19280.
  Pyruvate => Acetyl-CoA. Acetyl-CoA + Formate <=> CoA + Pyruvate (R00212, EC 2.3.1.54). Catalysed by formate C-acetyltransferase: PSAB_16825.
  Pyruvate => (S)-2-Acetolactate. (S)-2-Acetolactate + CO2 <=> 2 Pyruvate (R00226, EC 2.2.1.6). Catalysed by acetolactate synthase I/II/III large subunit: PSAB_04105, PSAB_12875, PSAB_06615; acetolactate synthase I/III small subunit: PSAB_06620.
  (S)-2-Acetolactate => (R)-Acetoin. (S)-2-Acetolactate <=> (R)-Acetoin + CO2 (R02948, EC 4.1.1.5). Catalysed by acetolactate decarboxylase: PSAB_04100.
  (R)-Acetoin <=> (R,R)-Butane-2,3-diol. (R,R)-Butane-2,3-diol + NAD+ <=> (R)-Acetoin + NADH + H+ (R02946, EC 1.1.1.4). Catalysed by meso-butanediol dehydrogenase / (S,S)-butanediol dehydrogenase / diacetyl reductase: PSAB_18340.
  Diacetyl => (R)-Acetoin. (R)-Acetoin + NAD+ <=> Diacetyl + NADH + H+ (R02855, EC 1.1.1.303). Catalysed by meso-butanediol dehydrogenase / (S,S)-butanediol dehydrogenase / diacetyl reductase: PSAB_18340.
  Diacetyl => (S)-Acetoin. Diacetyl + NADH + H+ <=> (S)-Acetoin + NAD+ (R09078, EC 1.1.1.304). Catalysed by meso-butanediol dehydrogenase / (S,S)-butanediol dehydrogenase / diacetyl reductase: PSAB_18340.
  (S)-Acetoin <=> (S,S)-Butane-2,3-diol. (S,S)-Butane-2,3-diol + NAD+ <=> (S)-Acetoin + NADH + H+ (R03707, EC 1.1.1.76). Catalysed by meso-butanediol dehydrogenase / (S,S)-butanediol dehydrogenase / diacetyl reductase: PSAB_18340.
  Pyruvate => Acetyl-CoA. 2 Reduced ferredoxin + Acetyl-CoA + CO2 + 2 H+ <=> 2 Oxidized ferredoxin + Pyruvate + CoA (R01196, EC 1.2.7.1). Catalysed by pyruvate ferredoxin oxidoreductase alpha subunit: PSAB_14305; pyruvate ferredoxin oxidoreductase gamma subunit: PSAB_14310.
  Butanal => Butanoyl-CoA. Butanal + CoA + NAD+ <=> Butanoyl-CoA + NADH + H+ (R01172, EC 1.2.1.10). Catalysed by acetaldehyde dehydrogenase / alcohol dehydrogenase: PSAB_16830.
  (S)-3-Hydroxybutanoyl-CoA <=> Acetoacetyl-CoA. (S)-3-Hydroxybutanoyl-CoA + NADP+ <=> Acetoacetyl-CoA + NADPH + H+ (R01976, EC 1.1.1.157). Catalysed by 3-hydroxybutyryl-CoA dehydrogenase: PSAB_03585, PSAB_15660.
  meso-2,3-Butanediol <=> (R)-Acetoin. meso-2,3-Butanediol + NAD+ <=> (R)-Acetoin + NADH + H+ (R10505, EC 1.1.1.-). Catalysed by meso-butanediol dehydrogenase / (S,S)-butanediol dehydrogenase / diacetyl reductase: PSAB_18340.

[Compounds on the reference map, across all species]
Pyruvate; Acetyl-CoA; L-Glutamate; 2-Oxoglutarate; Succinate; Succinyl-CoA; Fumarate; Methanol; Butanoyl-CoA; Acetoacetate; Acetone; Succinate semialdehyde; Butanoic acid; Acetoacetyl-CoA; 4-Aminobutanoate; (S)-3-Hydroxy-3-methylglutaryl-CoA; (R)-Malate; Diacetyl; (R)-Acetoin; Crotonoyl-CoA; 4-Hydroxybutanoic acid; (R)-3-Hydroxybutanoate; (S)-3-Hydroxybutanoyl-CoA; Maleic acid; Butanal; (S)-Acetoin; Propan-2-ol; Vinylacetyl-CoA; Glutaconyl-1-CoA; Butanoylphosphate; 2-Hydroxyglutarate; (R,R)-Butane-2,3-diol; (S,S)-Butane-2,3-diol; 2-Hydroxyglutaryl-CoA; (R)-3-Hydroxybutanoyl-CoA; (R)-3-((R)-3-Hydroxybutanoyloxy)butanoate; (S)-2-Acetolactate; 1-Butanol; Poly-beta-hydroxybutyrate; 3-Butynoate; 3-Butyn-1-al; 3-Butyn-1-ol; 4-Hydroxybutyryl-CoA; Methyl acetate; meso-2,3-Butanediol; Propane; Butane

[Related pathways]
  Glycolysis / Gluconeogenesis; Citrate cycle (TCA cycle); Alanine, aspartate and glutamate metabolism; Arginine and proline metabolism; Pyruvate metabolism; Vitamin B6 metabolism
